AMP biosynthesis via salvage pathway in Thermococcus indicus

Class: Purine metabolism. Proteins placed by automatic annotation (unreviewed entries).

Sub-pathway: AMP from ADP
Step 1 of 1: adenylate kinase (EC 2.7.4.3). Genes: adk (FH039_08470, A0A4Y5SQM3)
  AMP + ATP = 2 ADP [RHEA:12973]
